L-isoleucine biosynthesis in Pseudovibrio exalbescens

Class: Amino-acid biosynthesis. Proteins placed by automatic annotation (unreviewed entries).

Sub-pathway: 2-oxobutanoate from pyruvate
Step 1 of 3: (R)-citramalate synthase (EC 2.3.3.21). Genes: A3843_15065 (A0A1U7JEC7)
  pyruvate + acetyl-CoA + H2O = (3R)-citramalate + CoA + H(+) [RHEA:19045]

Sub-pathway: L-isoleucine from 2-oxobutanoate
Step 1 of 4: acetolactate synthase (EC 2.2.1.6). Genes: A3843_03230 (A0A1U7JKX1), A3843_03225 (A0A1U7JKY3)
  2 pyruvate + H(+) = (2S)-2-acetolactate + CO2 [RHEA:25249]
Step 2 of 4: ketol-acid reductoisomerase (NADP(+)) (EC 1.1.1.86); ketol-acid reductoisomerase [NAD(P)(+)] (EC 1.1.1.383). Genes: ilvC (A3843_03255, A0A1U7JKV7)
  (2R)-2,3-dihydroxy-3-methylbutanoate + NADP(+) = (2S)-2-acetolactate + NADPH + H(+) [RHEA:22068]
  (2R,3R)-2,3-dihydroxy-3-methylpentanoate + NADP(+) = (S)-2-ethyl-2-hydroxy-3-oxobutanoate + NADPH + H(+) [RHEA:13493]
Step 3 of 4: dihydroxy-acid dehydratase (EC 4.2.1.9). Genes: ilvD (A3843_15750, A0A1U7JEQ4)
  (2R)-2,3-dihydroxy-3-methylbutanoate = 3-methyl-2-oxobutanoate + H2O [RHEA:24809]
  (2R,3R)-2,3-dihydroxy-3-methylpentanoate = (S)-3-methyl-2-oxopentanoate + H2O [RHEA:27694]
Step 4 of 4: branched-chain-amino-acid transaminase (EC 2.6.1.42). Genes: ilvE (A3843_04055, A0A1U7JL99)
  L-leucine + 2-oxoglutarate = 4-methyl-2-oxopentanoate + L-glutamate [RHEA:18321]
  L-valine + 2-oxoglutarate = 3-methyl-2-oxobutanoate + L-glutamate [RHEA:24813]
  L-isoleucine + 2-oxoglutarate = (S)-3-methyl-2-oxopentanoate + L-glutamate [RHEA:24801]
